Trehalose biosynthesis in Pseudomonas azotoformans

Class: Glycan biosynthesis. Proteins placed by automatic annotation (unreviewed entries).

Other members. Genes: BLL37_14845 (A0A1V2JGX8)
